L-arginine degradation via ADI pathway in Paraburkholderia piptadeniae

Class: Amino-acid degradation. Proteins placed by automatic annotation (unreviewed entries).

Sub-pathway: carbamoyl phosphate from L-arginine
Step 1 of 2: arginine deiminase (EC 3.5.3.6). Genes: arcA (BN2476_390016, A0A1N7SA95)
  L-arginine + H2O = L-citrulline + NH4(+) [RHEA:19597]
